A KEGG organism pathway
Organism: Nyctereutes procyonoides (raccoon dog) (Eukaryotes > Animals > Mammals > Carnivora)
Derived from the reference map by orthology, which does not show that the pathway is active here.

Interactions and regulation (reference wiring, genes placed by orthology):
Key: -> activation, -| inhibition, => induced expression, =| repressed expression, --- binding, -+- dissociation, ..> indirect effect, -/- lost interaction, ... state change.
D-Fructose -> PIK3R1 group (PIK3R1, PIK3R3, PIK3R2, PIK3CD, PIK3CA, PIK3CB)
PIK3R1 group -> Phosphatidylinositol-3,4,5-trisphosphate
Phosphatidylinositol-3,4,5-trisphosphate -> AKT1 group (AKT1, AKT2, AKT3, 129514778 [AKT], 129517633 [AKT])
AKT1 group -> 129497793 [SLC2A5] (indirect effect)
the complex of TAS1R2 + TAS1R3 -> GNAT3
GNAT3 -> PLCB1 group (PLCB1, PLCB4, PLCB3, PLCB2)
PLCB1 group -> Diacylglycerol
Diacylglycerol -> PRKCB
PRKCB -> SLC2A2 (indirect effect)

Genes:
HK2 (129501364): hexokinase-2 [K00844; EC 2.7.1.1]
HK3 (129509465): LOW QUALITY PROTEIN: hexokinase-3 [K00844; EC 2.7.1.1]
HK1 (129509549): hexokinase-1 isoform X1 [K00844; EC 2.7.1.1]
HKDC1 (129509769): hexokinase HKDC1 [K00844; EC 2.7.1.1]
129518136: LOW QUALITY PROTEIN: hexokinase-1-like [K00844; EC 2.7.1.1]
PIK3CD (129496789): phosphatidylinositol 4,5-bisphosphate 3-kinase catalytic subunit delta isoform isoform X1 [K00922; EC 2.7.1.153]
PIK3CA (129498637): phosphatidylinositol 4,5-bisphosphate 3-kinase catalytic subunit alpha isoform [K00922; EC 2.7.1.153]
PIK3CB (129507069): phosphatidylinositol 4,5-bisphosphate 3-kinase catalytic subunit beta isoform [K00922; EC 2.7.1.153]
G6PC1 (129493800): glucose-6-phosphatase catalytic subunit 1 [K01084; EC 3.1.3.9]
G6PC2 (129498322): glucose-6-phosphatase 2 [K01084; EC 3.1.3.9]
G6PC3 (129504283): glucose-6-phosphatase 3 isoform X1 [K01084; EC 3.1.3.9]
129519463: alpha-amylase [K01176; EC 3.2.1.1]
SI (129498671): sucrase-isomaltase [K01203; EC 3.2.1.48, 3.2.1.10]
LCT (129503765): lactase-phlorizin hydrolase [K01229; EC 3.2.1.108, 3.2.1.62]
ATP1A3 (129500869): sodium/potassium-transporting ATPase subunit alpha-3 [K01539; EC 7.2.2.13]
ATP1A1 (129501310): LOW QUALITY PROTEIN: sodium/potassium-transporting ATPase subunit alpha-1 [K01539; EC 7.2.2.13]
ATP1A2 (129515147): sodium/potassium-transporting ATPase subunit alpha-2 [K01539; EC 7.2.2.13]
ATP1A4 (129515238): sodium/potassium-transporting ATPase subunit alpha-4 [K01539; EC 7.2.2.13]
ATP1B2 (129496654): sodium/potassium-transporting ATPase subunit beta-2 [K01540]
ATP1B3 (129507194): sodium/potassium-transporting ATPase subunit beta-3 [K01540]
ATP1B1 (129508607): sodium/potassium-transporting ATPase subunit beta-1 [K01540]
ATP1B4 (129517508): protein ATP1B4 isoform X1 [K01540]
PIK3R1 (129513452): phosphatidylinositol 3-kinase regulatory subunit alpha isoform X1 [K02649]
PIK3R3 (129520803): phosphatidylinositol 3-kinase regulatory subunit gamma isoform X1 [K02649]
PIK3R2 (129522073): phosphatidylinositol 3-kinase regulatory subunit beta [K02649]
AKT1 (129495892): RAC-alpha serine/threonine-protein kinase [K04456; EC 2.7.11.1]
AKT2 (129499851): RAC-beta serine/threonine-protein kinase isoform X1 [K04456; EC 2.7.11.1]
AKT3 (129508823): RAC-gamma serine/threonine-protein kinase [K04456; EC 2.7.11.1]
129514778: RAC serine/threonine-protein kinase [K04456; EC 2.7.11.1]
129517633: RAC serine/threonine-protein kinase [K04456; EC 2.7.11.1]
TAS1R2 (129513459): taste receptor type 1 member 2 [K04625]
TAS1R3 (129496697): taste receptor type 1 member 3 [K04626]
CACNA1D (129521343): voltage-dependent L-type calcium channel subunit alpha-1D [K04851]
PLCB1 (129496894): 1-phosphatidylinositol 4,5-bisphosphate phosphodiesterase beta-1 isoform X1 [K05858; EC 3.1.4.11]
PLCB4 (129497646): 1-phosphatidylinositol 4,5-bisphosphate phosphodiesterase beta-4 isoform X1 [K05858; EC 3.1.4.11]
PLCB3 (129500550): 1-phosphatidylinositol 4,5-bisphosphate phosphodiesterase beta-3 [K05858; EC 3.1.4.11]
PLCB2 (129504276): 1-phosphatidylinositol 4,5-bisphosphate phosphodiesterase beta-2 isoform X1 [K05858; EC 3.1.4.11]
SLC2A2 (129498925): solute carrier family 2, facilitated glucose transporter member 2 isoform X1 [K07593]
129497793: MFS transporter, SP family, solute carrier family 2 (facilitated glucose/fructose transporter), member 5 [K08143]
SLC37A4 (129497770): MFS transporter, OPA family, solute carrier family 37 (glycerol-6-phosphate transporter), member 4 [K08171]
129515796: maltase-glucoamylase [K12047; EC 3.2.1.20, 3.2.1.3]
MGAM (129515797): maltase-glucoamylase [K12047; EC 3.2.1.20, 3.2.1.3]
SLC5A1 (129508385): sodium/glucose cotransporter 1 [K14158]
PRKCB (129519978): protein kinase C beta type isoform X1 [K19662; EC 2.7.11.13]
GNAT3 (129494335): guanine nucleotide-binding protein G(t) subunit alpha 3 [K19729]

Name of this pathway: Carbohydrate digestion and absorption - Nyctereutes procyonoides (raccoon dog)
KEGG pathway npo04973
Class: Organismal Systems > Digestive system
